One subsystem of EMBL GEMs Propionicicella superfundia DSM 22317, a genome-scale metabolic model of Propionicicella superfundia DSM 22317: 33 reactions and 4 genes.
The model file names no subsystems; reactions are grouped by the subsystem or pathway that their identifiers have in BiGG, VMH, KEGG or MetaCyc, so a group may be only a fragment of its pathway.

reaction | equation | compartment | EC | gene rule | PMID
Acetyl-CoA C-acyltransferase (decanoyl-CoA) (r) | 3-Oxododecanoyl-CoA + CoA -> Acetyl-CoA + Decanoyl-CoA (n-C10:0CoA) | cytosol | 2.3.1.9 | WP_084635351.1 | -
Acetyl-CoA C-acetyltransferase | 2 Acetyl-CoA <-> Acetoacetyl-CoA + CoA | cytosol | 2.3.1.9 | WP_084635351.1 | -
3-ketoacyl-CoA thiolase | Acetoacetyl-CoA + CoA -> 2 Acetyl-CoA | cytosol | 2.3.1.9 | WP_084635351.1 | -
Acetyl-CoA C-acyltransferase (butanoyl-CoA) (r) | Acetyl-CoA + Butanoyl-CoA <-> 3-Oxohexanoyl-CoA + CoA | cytosol | 2.3.1.9 | WP_084635351.1 | -
3-hydroxyacyl-CoA dehydrogenase (3-oxohexanoyl-CoA) | 3-Oxohexanoyl-CoA + H+ + NADH <-> (S)-3-Hydroxyhexanoyl-CoA + NAD+ | cytosol | 1.1.1.35 | - | -
3-hydroxyacyl-CoA dehydratase (3-hydroxyhexanoyl-CoA) | (S)-3-Hydroxyhexanoyl-CoA <-> H2O + Trans-Hex-2-enoyl-CoA | cytosol | 4.2.1.74 | WP_028709729.1 | -
Acyl-CoA dehydrogenase (hexanoyl-CoA) | FAD + Hexanoyl-CoA (n-C6:0CoA) <-> FADH2 + Trans-Hex-2-enoyl-CoA | cytosol | 1.3.99.3 | WP_028708182.1 | -
Acetyl-CoA C-acyltransferase (hexanoyl-CoA) (r) | Acetyl-CoA + Hexanoyl-CoA (n-C6:0CoA) <-> 3-Oxooctanoyl-CoA + CoA | cytosol | 2.3.1.9 | WP_084635351.1 | -
3-hydroxyacyl-CoA dehydrogenase (3-oxooctanoyl-CoA) | 3-Oxooctanoyl-CoA + H+ + NADH <-> (S)-3-Hydroxyoctanoyl-CoA + NAD+ | cytosol | 1.1.1.35 | - | -
3-hydroxyacyl-CoA dehydratase (3-hydroxyoctanoyl-CoA) | (S)-3-Hydroxyoctanoyl-CoA <-> H2O + Trans-Oct-2-enoyl-CoA | cytosol | 4.2.1.74 | WP_028709729.1 | -
Acyl-CoA dehydrogenase (octanoyl-CoA) | FAD + Octanoyl-CoA (n-C8:0CoA) <-> FADH2 + Trans-Oct-2-enoyl-CoA | cytosol | 1.3.99.3 | WP_028708182.1 | -
Acetyl-CoA C-acyltransferase (octanoyl-CoA) (r) | Acetyl-CoA + Octanoyl-CoA (n-C8:0CoA) <-> 3-Oxodecanoyl-CoA + CoA | cytosol | 2.3.1.9 | WP_084635351.1 | -
Acetyl-CoA C-acyltransferase (dodecanoyl-CoA) (r) | Acetyl-CoA + Dodecanoyl-CoA (n-C12:0CoA) <-> 3-Oxotetradecanoyl-CoA + CoA | cytosol | 2.3.1.9 | WP_084635351.1 | -
Acetyl-CoA C-acyltransferase (tetradecanoyl-CoA) (r) | Acetyl-CoA + Tetradecanoyl-CoA (n-C14:0CoA) <-> 3-Oxohexadecanoyl-CoA + CoA | cytosol | 2.3.1.9 | WP_084635351.1 | -
Acetyl-CoA acyltransferase (hexadecanoyl-CoA), (r) | 3-Oxooctadecanoyl-CoA + CoA <-> Acetyl-CoA + Palmitoyl-CoA (n-C16:0CoA) | cytosol | - | WP_084635351.1 | -
Acetyl-CoA carboxylase | Acetyl-CoA + ATP + Bicarbonate -> ADP + H+ + Malonyl-CoA + Phosphate | cytosol | 6.4.1.2 | - | -
Malonyl-CoA-ACP transacylase | Acyl carrier protein + Malonyl-CoA <-> CoA + Malonyl-[acyl-carrier protein] | cytosol | 2.3.1.86 | WP_028708718.1 | -
Acyl-CoA dehydrogenase (hexadecanoyl-CoA) | FAD + Palmitoyl-CoA (n-C16:0CoA) <-> FADH2 + Trans-Hexadec-2-enoyl-CoA | cytosol | 1.3.99.3 | WP_028708182.1 | -
3-cis-2-trans-enoyl-CoA isomerase | Hexadecenoyl-CoA (n-C16:1CoA) <-> Trans-Hexadec-2-enoyl-CoA | cytosol | 5.3.3.8 | WP_028709729.1 | -
3-hydroxyacyl-CoA dehydratase (3-hydroxyhexadecanoyl-CoA) | (S)-3-Hydroxyhexadecanoyl-CoA <-> H2O + Trans-Hexadec-2-enoyl-CoA | cytosol | 4.2.1.74 | WP_028709729.1 | -
Acyl-CoA dehydrogenase (decanoyl-CoA) | Decanoyl-CoA (n-C10:0CoA) + FAD <-> Trans-Dec-2-enoyl-CoA + FADH2 | cytosol | 1.3.99.3 | WP_028708182.1 | -
3-hydroxyacyl-CoA dehydratase (3-hydroxydecanoyl-CoA) | (S)-3-Hydroxydecanoyl-CoA <-> Trans-Dec-2-enoyl-CoA + H2O | cytosol | 4.2.1.74 | WP_028709729.1 | -
Acyl-CoA dehydrogenase (butanoyl-CoA) | Butanoyl-CoA + FAD <-> Crotonoyl-CoA + FADH2 | cytosol | 1.3.99.3 | WP_028708182.1 | -
3-hydroxyacyl-CoA dehydratase (3-hydroxybutanoyl-CoA) | (S)-3-Hydroxybutanoyl-CoA <-> Crotonoyl-CoA + H2O | cytosol | 4.2.1.55 | WP_028709729.1 | -
Acyl-CoA dehydrogenase (dodecanoyl-CoA) | Dodecanoyl-CoA (n-C12:0CoA) + FAD -> Trans-Dodec-2-enoyl-CoA + FADH2 | cytosol | 1.3.99.3 | WP_028708182.1 | -
3-hydroxyacyl-CoA dehydratase (3-hydroxydodecanoyl-CoA) | (S)-3-Hydroxydodecanoyl-CoA <-> Trans-Dodec-2-enoyl-CoA + H2O | cytosol | 4.2.1.74 | WP_028709729.1 | -
Acyl-CoA dehydrogenase (tetradecanoyl-CoA) | FAD + Tetradecanoyl-CoA (n-C14:0CoA) <-> FADH2 + Trans-Tetradec-2-enoyl-CoA | cytosol | 1.3.99.3 | WP_028708182.1 | -
3-cis-2-trans-enoyl-CoA isomerase | Tetradecenoyl-CoA (n-C14:1CoA) <-> Trans-Tetradec-2-enoyl-CoA | cytosol | 5.3.3.8 | WP_028709729.1 | -
3-hydroxyacyl-CoA dehydratase (3-hydroxytetradecanoyl-CoA) | (S)-3-Hydroxytetradecanoyl-CoA <-> H2O + Trans-Tetradec-2-enoyl-CoA | cytosol | 4.2.1.74 | WP_028709729.1 | -
Acyl-CoA dehydrogenase (octadecanoyl-CoA) | FAD + Stearoyl-CoA (n-C18:0CoA) <-> FADH2 + Trans-Octadec-2-enoyl-CoA | cytosol | - | WP_028708182.1 | -
3-cis-2-trans-enoyl-CoA isomerase | Octadecenoyl-CoA (n-C18:1CoA) <-> Trans-Octadec-2-enoyl-CoA | cytosol | 5.3.3.8 | WP_028709729.1 | -
3-hydroxyacyl-CoA dehydratase (3-hydroxyoctadecanoyl-CoA) | (S)-3-Hydroxyoctadecanoyl-CoA <-> H2O + Trans-Octadec-2-enoyl-CoA | cytosol | 4.2.1.134 | WP_028709729.1 | -
3-hydroxyacyl-CoA dehydrogenase (3-oxooctadecanoyl-CoA), peroxisomal | 3-Oxooctadecanoyl-CoA + H+ + NADH <-> (S)-3-Hydroxyoctadecanoyl-CoA + NAD+ | cytosol | 1.1.1.35 | - | -

Genes: WP_084635351.1, WP_028708182.1, WP_028709729.1, WP_028708718.1

Subsystem: Membrane Lipid Metabolism